Organism: Daphnia magna. Proteins placed by automatic annotation (unreviewed entries).

Sub-pathway: sn-glycerol 3-phosphate from glycerol
Step 1 of 1: glycerol kinase (EC 2.7.1.30). Genes: APZ42_019726 (A0A164XNL9)
  glycerol + ATP = sn-glycerol 3-phosphate + ADP + H(+) [RHEA:21644]

Pathway: glycerol degradation via glycerol kinase pathway (polyol metabolism) in Daphnia magna.
